One subsystem of EMBL GEMs Flectobacillus major DSM 103, a genome-scale metabolic model of Flectobacillus major DSM 103: 4 reactions and 4 genes.
The model file names no subsystems; reactions are grouped by the subsystem or pathway that their identifiers have in BiGG, VMH, KEGG or MetaCyc, so a group may be only a fragment of its pathway.

1. Adenylate kinase (Inorganic triphosphate), EC 2.7.4.3
   AMP + Inorganic triphosphate <=> ADP + Diphosphate  (cytosol)
   Genes: WP_026996040.1

2. CMP deaminase, EC 3.5.4.12
   CMP + H+ + H2O => Ammonium + UMP  (cytosol)
   Genes: WP_044171206.1

3. CTP synthase  NH3, EC 6.3.4.2
   ATP + Ammonium + UTP => ADP + CTP + 2 H+ + Phosphate  (cytosol)
   Genes: WP_044170678.1

4. 5-Methylcytosine aminohydrolase, EC 3.5.4.1
   H+ + H2O + 5-Methylcytosine <=> Ammonium + Thymine  (cytosol)
   Genes: WP_026996634.1

Subsystem: Nucleotide Metabolism